Glycolysis / Gluconeogenesis in Neisseria arctica KH1503
Subsystem of EMBL GEMs Neisseria arctica KH1503, a genome-scale metabolic model of Neisseria arctica KH1503. It holds 18 reactions and 26 genes.
The model file names no subsystems; reactions are grouped by the subsystem or pathway that their identifiers have in BiGG, VMH, KEGG or MetaCyc, so a group may be only a fragment of its pathway.

- Ethanol + NADP+ ⇌ Acetaldehyde + H+ + NADPH in the cytosol. Alcohol dehydrogenase (ethanol, NADP) (EC 1.1.1.1, 1.1.1.184, 1.1.1.2), encoded by WP_047760642.1 or WP_047761573.1.
- D-Glycerate 2-phosphate ⇌ H2O + Phosphoenolpyruvate in the cytosol. Enolase (EC 4.2.1.11), encoded by WP_047760732.1.
- ADP + H+ + Phosphoenolpyruvate → ATP + Pyruvate in the cytosol. Pyruvate kinase (EC 2.7.1.40), encoded by WP_047759913.1 or WP_047760039.1.
- L-Lactate + NAD+ ⇌ H+ + NADH + Pyruvate in the cytosol. L-lactate dehydrogenase (EC 1.1.1.27), encoded by WP_047761929.1.
- CoA + NAD+ + Pyruvate → Acetyl-CoA + CO2 + NADH in the cytosol. Pyruvate dehydrogenase (EC 2.3.1.12), encoded by (WP_047760535.1 and WP_047761341.1 and WP_047761342.1) or (WP_047761341.1 and WP_047761342.1 and WP_047761343.1).
- ATP + H2O + Pyruvate → AMP + 2 H+ + Phosphoenolpyruvate + Phosphate in the cytosol. Phosphoenolpyruvate synthase (EC 2.7.9.2), encoded by WP_047761631.1.
- D-Fructose 1,6-bisphosphate ⇌ Dihydroxyacetone phosphate + Glyceraldehyde 3-phosphate in the cytosol. Fructose-bisphosphate aldolase (EC 4.1.2.13), encoded by WP_047760936.1.
- Dihydroxyacetone phosphate ⇌ Glyceraldehyde 3-phosphate in the cytosol. Triose-phosphate isomerase (EC 5.3.1.1), encoded by WP_047761861.1.
- Glyceraldehyde 3-phosphate + NAD+ + Phosphate ⇌ 3-Phospho-D-glyceroyl phosphate + H+ + NADH in the cytosol. Glyceraldehyde-3-phosphate dehydrogenase (EC 1.2.1.59), encoded by WP_047761108.1 or WP_047761687.1.
- 3-Phospho-D-glyceroyl phosphate + H+ + NADPH → Glyceraldehyde 3-phosphate + NADP+ + Phosphate in the cytosol. Glyceraldehyde-3-phosphate dehydrogenase (NAD(P)+) (phosphorylating) (EC 1.2.1.59), encoded by WP_047761108.1.
- 3-Phospho-D-glycerate + ATP ⇌ 3-Phospho-D-glyceroyl phosphate + ADP in the cytosol. Phosphoglycerate kinase (EC 2.7.2.3), encoded by WP_047760975.1.
- D-Fructose 1,6-bisphosphate + H2O → D-Fructose 6-phosphate + Phosphate in the cytosol. Fructose-bisphosphatase (EC 3.1.3.11), encoded by WP_047759923.1 or WP_047761633.1.
- D-Glucose 6-phosphate ⇌ D-Fructose 6-phosphate in the cytosol. Glucose-6-phosphate isomerase (EC 5.3.1.9), encoded by WP_047761385.1 or WP_047761597.1.
- ATP + D-Glucose → ADP + D-Glucose 6-phosphate + H+ in the cytosol. Hexokinase (D-glucose:ATP) (EC 2.7.1.2), encoded by WP_047761384.1.
- D-Glycerate 2-phosphate ⇌ 3-Phospho-D-glycerate in the cytosol. Phosphoglycerate mutase (EC 5.4.2.12), encoded by WP_047760351.1 or WP_047761010.1 or WP_047761609.1.
- Glycogen + Phosphate → D-Glucose 1-phosphate in the cytosol. Glycogen phosphorylase, no gene assigned.
- ATP + D-Glucose 1-phosphate + H+ → ADPglucose + Diphosphate in the cytosol. Glucose-1-phosphate adenylyltransferase (EC 2.7.7.27), encoded by WP_047760565.1.
- ADPglucose → ADP + Glycogen + H+ in the cytosol. Glycogen synthase (ADPGlc) (EC 2.4.1.21), encoded by WP_053008371.1.